Organism: Zostera marina
Source: MapMan bin assignment (PLAZA 5.0)

Genes assigned to this bin (2):
- Zosma03g21120
- Zosma03g21150

MapMan bin: RNA processing > pre-mRNA splicing > U2-type-intron-specific major spliceosome > U5 small nuclear ribonucleoprotein particle (snRNP) > protein factor (U5-15kDa/YLS8)
Identifier: 16.2.1.4.1
Parent bin: RNA processing > pre-mRNA splicing > U2-type-intron-specific major spliceosome > U5 small nuclear ribonucleoprotein particle (snRNP)
